Organism: Amborella trichopoda
Source: MapMan bin assignment (PLAZA 5.0)

Genes assigned to this bin (1):
- ATR0691G247

MapMan bin: Protein biosynthesis > ribosome biogenesis > small ribosomal subunit (SSU) > SSU processome > pre-40S ribosomal subunit nuclear export > export factor (Ltv1)
Identifier: 17.1.3.2.2.1
Parent bin: Protein biosynthesis > ribosome biogenesis > small ribosomal subunit (SSU) > SSU processome > pre-40S ribosomal subunit nuclear export
